Lipid IV(A) biosynthesis in Leptospira weilii str. UI 13098

Class: Glycolipid biosynthesis. Proteins placed by automatic annotation (unreviewed entries).

Sub-pathway: lipid IV(A) from (3R)-3-hydroxytetradecanoyl-[acyl-carrier-protein] and UDP-N-acetyl-alpha-D-glucosamine
Step 2 of 6: UDP-3-O-acyl-N-acetylglucosamine deacetylase (EC 3.5.1.108). Genes: lpxC (LEP1GSC108_2894, M6Q453)
  a UDP-3-O-[(3R)-3-hydroxyacyl]-N-acetyl-alpha-D-glucosamine + H2O = a UDP-3-O-[(3R)-3-hydroxyacyl]-alpha-D-glucosamine + acetate [RHEA:67816]
Step 6 of 6: tetraacyldisaccharide 4'-kinase (EC 2.7.1.130). Genes: lpxK (LEP1GSC108_4901, M6Q3N2)
  a lipid A disaccharide + ATP = a lipid IVA + ADP + H(+) [RHEA:67840]
